# Amino acid metabolism > biosynthesis > glutamate family > glutamate-derived amino acids > arginine > carbamoyl phosphate synthetase heterodimer > large subunit

Organism: Cenchrus purpureus
Source: MapMan bin assignment (PLAZA 5.0)

Genes assigned to this bin (2):
- GWHGAORA043709
- GWHGAORA032634

Identifier: 4.1.1.1.2.1.1
Parent bin: Amino acid metabolism > biosynthesis > glutamate family > glutamate-derived amino acids > arginine > carbamoyl phosphate synthetase heterodimer
